Organism: Klenkia soli. Proteins placed by automatic annotation (unreviewed entries).

Sub-pathway: ppGpp from GTP
Step 1 of 2: GTP diphosphokinase (EC 2.7.6.5). Genes: SAMN05660199_02439 (A0A1H0LWG5)
  GTP + ATP = guanosine 3'-diphosphate 5'-triphosphate + AMP [RHEA:22088]

Pathway: ppGpp biosynthesis (purine metabolism) in Klenkia soli.
